Organism: Tarenaya hassleriana
Source: MapMan bin assignment (PLAZA 5.0)

Genes assigned to this bin (3):
- THA.LOC104807303
- THA.LOC104819616
- THA.LOC104824813

MapMan bin: Coenzyme metabolism > tetrahydrofolate metabolism > dihydrofolate reductase
Identifier: 7.5.5
Parent bin: Coenzyme metabolism > tetrahydrofolate metabolism
